Organism: Saccharomyces kudriavzevii IFO 1802. Proteins placed by automatic annotation (unreviewed entries).

Member: diacylglycerol O-acyltransferase (EC 2.3.1.20). Genes: YOR245C (SKUD_195806, J6EP75)
  an acyl-CoA + a 1,2-diacyl-sn-glycerol = a triacyl-sn-glycerol + CoA [RHEA:10868]

Pathway: triacylglycerol biosynthesis (glycerolipid metabolism) in Saccharomyces kudriavzevii IFO 1802.
